Prephenate biosynthesis in Vibrio nigripulchritudo

Class: Metabolic intermediate biosynthesis. Proteins placed by automatic annotation (unreviewed entries).

Sub-pathway: prephenate from chorismate
Step 1 of 1: chorismate mutase (EC 5.4.99.5); prephenate dehydrogenase (EC 1.3.1.12). Genes: tyrA (VIBNI_A0375, U4K907)
  chorismate = prephenate [RHEA:13897]
  prephenate + NAD(+) = 3-(4-hydroxyphenyl)pyruvate + CO2 + NADH [RHEA:13869]
Step 1 of 1: chorismate mutase (EC 5.4.99.5); prephenate dehydratase (EC 4.2.1.51). Genes: pheA (VIBNI_A0383, U4JUP7)
  chorismate = prephenate [RHEA:13897]
  prephenate + H(+) = 3-phenylpyruvate + CO2 + H2O [RHEA:21648]
